One subsystem of EMBL GEMs Salinivibrio proteolyticus DSM 19052, a genome-scale metabolic model of Salinivibrio proteolyticus DSM 19052: 12 reactions and 9 genes.
The model file names no subsystems; reactions are grouped by the subsystem or pathway that their identifiers have in BiGG, VMH, KEGG or MetaCyc, so a group may be only a fragment of its pathway.

reaction | equation | compartment | EC | gene rule | PMID
Alkaline phosphatase  Dihydroneopterin | 2-Amino-4-hydroxy-6-(erythro-1,2,3-trihydroxypropyl)dihydropteridine triphosphate + 3 H2O => Dihydroneopterin + 2 H+ + 3 Phosphate | cytosol | 3.1.3.1 | WP_077674576.1 | -
Glycolaldehyde dehydrogenase | Glycolaldehyde + H2O + NAD+ => Glycolate + 2 H+ + NADH | cytosol | 1.2.1.21 | - | -
Methylenetetrahydrofolate dehydrogenase (NADP) | 5,10-Methylenetetrahydrofolate + NADP+ <=> 5,10-Methenyltetrahydrofolate + NADPH | cytosol | 1.5.1.5 | WP_077674267.1 or WP_077674884.1 | -
Methenyltetrahydrofolate cyclohydrolase | H2O + 5,10-Methenyltetrahydrofolate <=> 10-Formyltetrahydrofolate + H+ | cytosol | 3.5.4.9 | WP_077674267.1 or WP_077674884.1 | -
Formyltetrahydrofolate deformylase | 10-Formyltetrahydrofolate + H2O => Formate + H+ + 5,6,7,8-Tetrahydrofolate | cytosol | 3.5.1.10 | WP_077675322.1 | -
Formate-tetrahydrofolate ligase | ATP + Formate + 5,6,7,8-Tetrahydrofolate => 10-Formyltetrahydrofolate + ADP + Phosphate | cytosol | 6.3.4.3 | WP_077674884.1 | -
Tetrahydrofolate aminomethyltransferase | H2O + 5,10-Methenyltetrahydrofolate => 5-Formyltetrahydrofolate + H+ | cytosol | 2.1.2.10 | WP_077662883.1 | -
Aminomethyltransferase | 5-Formyltetrahydrofolate + H+ => H2O + 5,10-Methenyltetrahydrofolate | cytosol | 2.1.2.10 | WP_077675014.1 | -
Methylenetetrahydrofolate dehydrogenase  NAD | 5,10-Methylenetetrahydrofolate + NAD+ => 5,10-Methenyltetrahydrofolate + NADH | cytosol | 1.5.1.15 | WP_077674489.1 | -
5,10-methylenetetrahydrofolate reductase (NADH) | 2 H+ + 5,10-Methylenetetrahydrofolate + NADH => 5-Methyltetrahydrofolate + NAD+ | cytosol | 1.5.1.20 | WP_077674569.1 | -
5,10-methylenetetrahydrofolate reductase (NADH) | H+ + 5,10-Methylenetetrahydrofolate + NADH => 5-Methyltetrahydrofolate + NAD+ | cytosol | 1.5.1.20 | WP_077674569.1 | -
5 10 methylenetetrahydrofolatereductase  NADPH | 2 H+ + 5,10-Methylenetetrahydrofolate + NADPH => 5-Methyltetrahydrofolate + NADP+ | cytosol | 1.5.1.20 | WP_077674447.1 | -

Genes: WP_077674576.1, WP_077675014.1, WP_077675322.1, WP_077674884.1, WP_077674267.1, WP_077674489.1, WP_077674569.1, WP_077674447.1, WP_077662883.1

Subsystem: Folate Metabolism